FOXO-mediated transcription

Organism: Rattus norvegicus
Source: Reactome R-RNO-9614085

Inferred computationally, by protein orthology, from the curated human pathway; names of forms and residue numbers follow that pathway's proteins.

Parent pathway: Generic Transcription Pathway
Sub-pathways:
- Regulation of FOXO transcriptional activity by acetylation
- Regulation of localization of FOXO transcription factors
- FOXO-mediated transcription of cell cycle genes
- FOXO-mediated transcription of oxidative stress, metabolic and neuronal genes

References, PMID: 15137936, 18391970, 23325358

Genes (sub-pathways included) (22): Akt1, Akt2, Akt3, Atxn3, Crebbp, Ep300, Foxg1, Foxo1, Foxo3, Foxo4, Foxo6, Kat2b, Sfn, Sirt1, Sirt3, Smad2, Smad3, Smad4, Ywhab, Ywhag, Ywhaq, Ywhaz